Folate biosynthesis in Corallococcus coralloides DSM 2259

Genome GCF_000255295.1 (Myxococcota); 6 of 9 orthologous groups present.

- FolE, GTP cyclohydrolase I (COG0302; EC 3.5.4.16): COCOR_RS25560 (WP_237726377.1, 216 aa)
  GTP + H2O = 7,8-dihydroneopterin 3'-triphosphate + formate + H(+)
- FolB, Dihydroneopterin aldolase (COG1539; EC 4.1.2.25): COCOR_RS37200 (WP_014400233.1, 263 aa)
  7,8-dihydroneopterin = 6-hydroxymethyl-7,8-dihydropterin + glycolaldehyde
- FolK, 7,8-dihydro-6-hydroxymethylpterin-pyrophosphokinase (COG0801; EC 2.7.6.3): COCOR_RS32340 (WP_014399260.1, 179 aa)
  6-hydroxymethyl-7,8-dihydropterin + ATP = (7,8-dihydropterin-6-yl)methyl diphosphate + AMP + H(+)
- FolP, Dihydropteroate synthase (COG0294; EC 2.5.1.15): COCOR_RS17740 (WP_014396360.1, 407 aa)
  (7,8-dihydropterin-6-yl)methyl diphosphate + 4-aminobenzoate = 7,8-dihydropteroate + diphosphate
- FolC, Folylpolyglutamate synthase/Dihydrofolate synthase (COG0285; EC 6.3.2.12;EC 6.3.2.17): COCOR_RS26630 (WP_043323778.1, 409 aa)
  7,8-dihydropteroate + L-glutamate + ATP = 7,8-dihydrofolate + ADP + phosphate + H(+); (6S)-5,6,7,8-tetrahydrofolyl-(gamma-L-Glu)(n) + L-glutamate + ATP = (6S)-5,6,7,8-tetrahydrofolyl-(gamma-L-Glu)(n+1) + ADP + phosphate + H(+)
- FolA, Dihydrofolate reductase (COG0262; EC 1.5.1.3): COCOR_RS05220 (WP_043322633.1, 182 aa), COCOR_RS09530 (WP_014394755.1, 184 aa), COCOR_RS20275 (WP_014396862.1, 202 aa), COCOR_RS31845 (WP_014399161.1, 190 aa), COCOR_RS32425 (WP_014399277.1, 162 aa)
  (6S)-5,6,7,8-tetrahydrofolate + NADP(+) = 7,8-dihydrofolate + NADPH + H(+)
Not found in this genome: FolE2 (COG1469), NIF3 (COG0327), PhoA (COG1785)
